# Lysine degradation - Liquorilactobacillus hordei
KEGG pathway lhw00310
Organism: Liquorilactobacillus hordei (Prokaryotes > Bacteria > Bacilli > Liquorilactobacillus)
Genes are placed on KEGG's reference pathway by orthology. The organism may not use every step.
Class: Metabolism > Amino acid metabolism

Reactions:
5-Oxopentanoate <=> Glutarate. 5-Oxopentanoate + NAD+ + H2O <=> Glutarate + NADH + H+ (R02401, EC 1.2.1.20). Catalysed by succinate-semialdehyde dehydrogenase / glutarate-semialdehyde dehydrogenase: BSQ49_00475, BSQ49_08910, BSQ49_09755.
Enzyme N6-(dihydrolipoyl)lysine => Enzyme N6-(lipoyl)lysine. Enzyme N6-(dihydrolipoyl)lysine + NAD+ <=> Enzyme N6-(lipoyl)lysine + NADH + H+ (R07618, EC 1.8.1.4). Catalysed by dihydrolipoyl dehydrogenase: BSQ49_00280, BSQ49_09695.
D-Lysine <=> 6-Amino-2-oxohexanoate. D-Lysine + 2-Oxo acid <=> 6-Amino-2-oxohexanoate + D-Amino acid (R02851, EC 2.6.1.21). Catalysed by D-alanine transaminase: BSQ49_05380.
